Lysine biosynthesis - Phenylobacterium zucineum
KEGG pathway pzu00300
Organism: Phenylobacterium zucineum (Prokaryotes > Bacteria > Alphaproteobacteria > Phenylobacterium)
Projected from a reference pathway through KEGG orthologs, so not all of it need apply to this organism.
Class: Metabolism > Amino acid metabolism

[Lysine biosynthesis, succinyl-DAP pathway, aspartate => lysine (module M00016, complete in this genome)]
1) L-Aspartate => 4-Phospho-L-aspartate. ATP + L-Aspartate <=> ADP + 4-Phospho-L-aspartate (R00480, EC 2.7.2.4). Catalysed by aspartate kinase: PHZ_c1339, ask (PHZ_c0841).
2) 4-Phospho-L-aspartate => L-Aspartate 4-semialdehyde. L-Aspartate 4-semialdehyde + Orthophosphate + NADP+ <=> 4-Phospho-L-aspartate + NADPH + H+ (R02291, EC 1.2.1.11). Catalysed by aspartate-semialdehyde dehydrogenase: asd (PHZ_c0099).
3) L-Aspartate 4-semialdehyde => (2S,4S)-4-Hydroxy-2,3,4,5-tetrahydrodipicolinate. L-Aspartate 4-semialdehyde + Pyruvate <=> (2S,4S)-4-Hydroxy-2,3,4,5-tetrahydrodipicolinate + H2O (R10147, EC 4.3.3.7). Catalysed by 4-hydroxy-tetrahydrodipicolinate synthase: dapA (PHZ_c1890).
4) (2S,4S)-4-Hydroxy-2,3,4,5-tetrahydrodipicolinate => 2,3,4,5-Tetrahydrodipicolinate. 2,3,4,5-Tetrahydrodipicolinate + NAD+ + H2O <=> (2S,4S)-4-Hydroxy-2,3,4,5-tetrahydrodipicolinate + NADH + H+ (R04198, EC 1.17.1.8). Catalysed by 4-hydroxy-tetrahydrodipicolinate reductase: dapB (PHZ_c3421). Alternatively: 2,3,4,5-Tetrahydrodipicolinate + NADP+ + H2O <=> (2S,4S)-4-Hydroxy-2,3,4,5-tetrahydrodipicolinate + NADPH + H+ (R04199, EC 1.17.1.8). Catalysed by 4-hydroxy-tetrahydrodipicolinate reductase: dapB.
5) 2,3,4,5-Tetrahydrodipicolinate => N-Succinyl-2-L-amino-6-oxoheptanedioate. Succinyl-CoA + 2,3,4,5-Tetrahydrodipicolinate + H2O <=> CoA + N-Succinyl-2-L-amino-6-oxoheptanedioate (R04365, EC 2.3.1.117). Catalysed by 2,3,4,5-tetrahydropyridine-2,6-dicarboxylate N-succinyltransferase: dapD (PHZ_c0384).
6) N-Succinyl-2-L-amino-6-oxoheptanedioate <=> N-Succinyl-LL-2,6-diaminoheptanedioate. N-Succinyl-LL-2,6-diaminoheptanedioate + 2-Oxoglutarate <=> N-Succinyl-2-L-amino-6-oxoheptanedioate + L-Glutamate (R04475, EC 2.6.1.17). Catalysed by acetylornithine/N-succinyldiaminopimelate aminotransferase: argD (PHZ_c2939); N-succinyldiaminopimelate aminotransferase: PHZ_c3134.
7) N-Succinyl-LL-2,6-diaminoheptanedioate => LL-2,6-Diaminoheptanedioate. N-Succinyl-LL-2,6-diaminoheptanedioate + H2O <=> Succinate + LL-2,6-Diaminoheptanedioate (R02734, EC 3.5.1.18). Catalysed by succinyl-diaminopimelate desuccinylase: dapE (PHZ_c0379).
8) LL-2,6-Diaminoheptanedioate <=> meso-2,6-Diaminoheptanedioate (R02735, EC 5.1.1.7). Catalysed by diaminopimelate epimerase: dapF (PHZ_c0127).
9) meso-2,6-Diaminoheptanedioate => L-Lysine. meso-2,6-Diaminoheptanedioate <=> L-Lysine + CO2 (R00451, EC 4.1.1.20). Catalysed by diaminopimelate decarboxylase: lysA (PHZ_c0634).

[Further reactions]
meso-2,6-Diaminoheptanedioate => UDP-N-acetylmuramoyl-L-alanyl-gamma-D-glutamyl-meso-2,6-diaminopimelate. ATP + UDP-N-acetylmuramoyl-L-alanyl-D-glutamate + meso-2,6-Diaminoheptanedioate <=> ADP + Orthophosphate + UDP-N-acetylmuramoyl-L-alanyl-gamma-D-glutamyl-meso-2,6-diaminopimelate (R02788, EC 6.3.2.13). Catalysed by UDP-N-acetylmuramoyl-L-alanyl-D-glutamate--2,6-diaminopimelate ligase: murE (PHZ_c2328).
UDP-N-acetylmuramoyl-L-alanyl-gamma-D-glutamyl-meso-2,6-diaminopimelate => UDP-N-acetylmuramoyl-L-alanyl-D-glutamyl-6-carboxy-L-lysyl-D-alanyl-D-alanine. ATP + UDP-N-acetylmuramoyl-L-alanyl-gamma-D-glutamyl-meso-2,6-diaminopimelate + D-Alanyl-D-alanine <=> ADP + Orthophosphate + UDP-N-acetylmuramoyl-L-alanyl-D-glutamyl-6-carboxy-L-lysyl-D-alanyl-D-alanine (R04617, EC 6.3.2.10). Catalysed by UDP-N-acetylmuramoyl-tripeptide--D-alanyl-D-alanine ligase: murF (PHZ_c2327).
L-Homoserine <=> L-Aspartate 4-semialdehyde. L-Homoserine + NAD+ <=> L-Aspartate 4-semialdehyde + NADH + H+ (R01773, EC 1.1.1.3). Catalysed by homoserine dehydrogenase: hom (PHZ_c1643).
L-Homoserine <=> L-Aspartate 4-semialdehyde. L-Homoserine + NADP+ <=> L-Aspartate 4-semialdehyde + NADPH + H+ (R01775, EC 1.1.1.3). Catalysed by homoserine dehydrogenase: hom.

[Modules complete in this genome]
Lysine biosynthesis, succinyl-DAP pathway, aspartate => lysine (M00016)
